# Citrate cycle (TCA cycle) - Sedimentisphaera cyanobacteriorum L21-RPul-D3
KEGG pathway pbu00020
Organism: Sedimentisphaera cyanobacteriorum L21-RPul-D3 (Prokaryotes > Bacteria > Planctomycetota > Sedimentisphaera)
Derived from the reference map by orthology, which does not show that the pathway is active here.
Class: Metabolism > Carbohydrate metabolism

The citrate cycle (TCA cycle, Krebs cycle) is an important aerobic pathway for the final steps of the oxidation of carbohydrates and fatty acids. The cycle starts with acetyl-CoA, the activated form of acetate, derived from glycolysis and pyruvate oxidation for carbohydrates and from beta oxidation of fatty acids. The two-carbon acetyl group in acetyl-CoA is transferred to the four-carbon compound of oxaloacetate to form the six-carbon compound of citrate. In a series of reactions two carbons in citrate are oxidized to CO2 and the reaction pathway supplies NADH for use in the oxidative phosphorylation and other metabolic processes. The pathway also supplies important precursor metabolites including 2-oxoglutarate. At the end of the cycle the remaining four-carbon part is transformed back to oxaloacetate. According to the genome sequence data, many organisms seem to lack genes for the full cycle, but contain genes for specific segments.

## Citrate cycle, first carbon oxidation, oxaloacetate => 2-oxoglutarate (module M00010, complete in this genome)
Step 1: Oxaloacetate + Acetyl-CoA <=> Citrate. Citrate + CoA <=> Acetyl-CoA + H2O + Oxaloacetate (R00351, EC 2.3.3.5). Catalysed by 2-methylcitrate synthase: prpC1 (L21SP3_00602).
Step 2: Citrate <=> Isocitrate. Citrate <=> cis-Aconitate + H2O (R01325, EC 4.2.1.3). Catalysed by aconitate hydratase A / 2-methylisocitrate dehydratase: hacA (L21SP3_00090). Then: Isocitrate <=> cis-Aconitate + H2O (R01900, EC 4.2.1.3). Catalysed by aconitate hydratase A / 2-methylisocitrate dehydratase: hacA. Alternatively: Citrate <=> Isocitrate (R01324, EC 4.2.1.3). Catalysed by aconitate hydratase A / 2-methylisocitrate dehydratase: hacA.
Step 3: Isocitrate => 2-Oxoglutarate. Isocitrate + NADP+ <=> Oxalosuccinate + NADPH + H+ (R01899, EC 1.1.1.42). Catalysed by isocitrate dehydrogenase: icd2 (L21SP3_00404). Then: Oxalosuccinate <=> 2-Oxoglutarate + CO2 (R00268, EC 1.1.1.42). Catalysed by isocitrate dehydrogenase: icd2. Alternatively: Isocitrate + NADP+ <=> 2-Oxoglutarate + CO2 + NADPH + H+ (R00267, EC 1.1.1.42). Catalysed by isocitrate dehydrogenase: icd2.

## Pyruvate oxidation, pyruvate => acetyl-CoA (module M00307, complete in this genome)
Step 1: Pyruvate + Thiamin diphosphate => 2-(alpha-Hydroxyethyl)thiamine diphosphate. Reaction R00014. No gene is listed for this step.
Step 2: 2-(alpha-Hydroxyethyl)thiamine diphosphate + Enzyme N6-(lipoyl)lysine => [Dihydrolipoyllysine-residue acetyltransferase] S-acetyldihydrolipoyllysine + Thiamin diphosphate. Reaction R03270. No gene is listed for this step.
Step 3: [Dihydrolipoyllysine-residue acetyltransferase] S-acetyldihydrolipoyllysine <=> Acetyl-CoA + Enzyme N6-(dihydrolipoyl)lysine. Acetyl-CoA + Enzyme N6-(dihydrolipoyl)lysine <=> CoA + [Dihydrolipoyllysine-residue acetyltransferase] S-acetyldihydrolipoyllysine (R02569, EC 2.3.1.12). Catalysed by pyruvate dehydrogenase E2 component (dihydrolipoyllysine-residue acetyltransferase): pdhC_1 (L21SP3_00711), pdhC_2 (L21SP3_02150).
- Alternative to steps 1-3: Pyruvate => Acetyl-CoA. Pyruvate + CoA + NAD+ <=> Acetyl-CoA + CO2 + NADH + H+ (R00209, EC 1.2.1.104). Catalysed by dihydrolipoyl dehydrogenase: L21SP3_01282, lpd (L21SP3_01964); pyruvate dehydrogenase E2 component (dihydrolipoyllysine-residue acetyltransferase): pdhC_1, pdhC_2. Alternatively: 2 Reduced ferredoxin + Acetyl-CoA + CO2 + 2 H+ <=> 2 Oxidized ferredoxin + Pyruvate + CoA (R01196, EC 1.2.7.1, 1.2.7.11). Catalysed by 2-oxoglutarate/2-oxoacid ferredoxin oxidoreductase subunit alpha: korA_2 (L21SP3_01814); 2-oxoglutarate/2-oxoacid ferredoxin oxidoreductase subunit beta: korB_2 (L21SP3_01813); pyruvate-ferredoxin/flavodoxin oxidoreductase: nifJ (L21SP3_00429). Alternatively: Pyruvate + CoA + Oxidized flavodoxin <=> Acetyl-CoA + CO2 + Reduced flavodoxin (R10866, EC 1.2.8.1). Catalysed by pyruvate-ferredoxin/flavodoxin oxidoreductase: nifJ.
Step 4: Enzyme N6-(dihydrolipoyl)lysine <=> Enzyme N6-(lipoyl)lysine. Enzyme N6-(dihydrolipoyl)lysine + NAD+ <=> Enzyme N6-(lipoyl)lysine + NADH + H+ (R07618, EC 1.8.1.4). Catalysed by dihydrolipoyl dehydrogenase: L21SP3_01282, lpd.

## Citrate cycle (TCA cycle, Krebs cycle) (module M00009, partly present)
Step 1: Acetyl-CoA + Oxaloacetate <=> Citrate. Reaction R00351 (prpC1), as in step 1 of module M00010.
Step 2: Citrate <=> Isocitrate. Reaction R01325 (hacA), as in step 2 of module M00010. Then: Reaction R01900 (hacA), as in step 2 of module M00010. Alternatively: Reaction R01324 (hacA), as in step 2 of module M00010.
Step 3: Isocitrate => 2-Oxoglutarate. Reaction R01899 (icd2), as in step 3 of module M00010. Then: Reaction R00268 (icd2), as in step 3 of module M00010. Alternatively: Reaction R00267 (icd2), as in step 3 of module M00010.
Step 4: 2-Oxoglutarate + Enzyme N6-(lipoyl)lysine => [Dihydrolipoyllysine-residue succinyltransferase] S-succinyldihydrolipoyllysine. Reaction R00621 then R03316 or R01700. No gene is listed for this step.
Step 5: [Dihydrolipoyllysine-residue succinyltransferase] S-succinyldihydrolipoyllysine <=> Succinyl-CoA + Enzyme N6-(dihydrolipoyl)lysine. Reaction R02570. No gene is listed for this step.
Step 6: Enzyme N6-(dihydrolipoyl)lysine <=> Enzyme N6-(lipoyl)lysine. Reaction R07618 (L21SP3_01282, lpd), as in step 4 of module M00307.
- Alternative to steps 4-5: 2-Oxoglutarate <=> Succinyl-CoA. 2 Reduced ferredoxin + Succinyl-CoA + CO2 + 2 H+ <=> 2 Oxidized ferredoxin + 2-Oxoglutarate + CoA (R01197, EC 1.2.7.11, 1.2.7.3). Catalysed by 2-oxoglutarate/2-oxoacid ferredoxin oxidoreductase subunit alpha: korA_2; 2-oxoglutarate/2-oxoacid ferredoxin oxidoreductase subunit beta: korB_2.
Step 7: Succinyl-CoA <=> Succinate. Reaction R00405 or R00432 or R00727 or R10343. No gene is listed for this step.
Step 8: Succinate <=> Fumarate. Reaction R02164. No gene is listed for this step.
Step 9: Fumarate <=> (S)-Malate. (S)-Malate <=> Fumarate + H2O (R01082, EC 4.2.1.2). Catalysed by fumarate hydratase subunit alpha: ttdA (L21SP3_00854); fumarate hydratase subunit beta: fumB (L21SP3_00235).
Step 10: (S)-Malate => Oxaloacetate. Reaction R00342 or R00361. No gene is listed for this step.

## Further reactions
- Oxaloacetate => Phosphoenolpyruvate. GTP + Oxaloacetate <=> GDP + Phosphoenolpyruvate + CO2 (R00431, EC 4.1.1.32). Catalysed by phosphoenolpyruvate carboxykinase (GTP): pckG (L21SP3_02229).
- Oxaloacetate => Phosphoenolpyruvate. ITP + Oxaloacetate <=> IDP + Phosphoenolpyruvate + CO2 (R00726, EC 4.1.1.32). Catalysed by phosphoenolpyruvate carboxykinase (GTP): pckG.
- Pyruvate => Oxaloacetate. ATP + Pyruvate + HCO3- <=> ADP + Orthophosphate + Oxaloacetate (R00344, EC 6.4.1.1). Catalysed by pyruvate carboxylase subunit B: cfiA (L21SP3_02221).

## Modules complete in this genome
- Citrate cycle, first carbon oxidation, oxaloacetate => 2-oxoglutarate (M00010)
- Pyruvate oxidation, pyruvate => acetyl-CoA (M00307)
